EMBL GEMs Novosphingobium fuchskuhlense FNE08 7: Central Metabolism
Organism: Novosphingobium fuchskuhlense FNE08 7
8 reactions and 7 genes.
The model file names no subsystems; reactions are grouped by the subsystem or pathway that their identifiers have in BiGG, VMH, KEGG or MetaCyc, so a group may be only a fragment of its pathway.

1. Glycerol-3-phosphate dehydrogenase (FAD) (G3PD), EC 1.1.99.5
   Flavin adenine dinucleotide oxidized + Glycerol 3-phosphate -> Dihydroxyacetone phosphate + Flavin adenine dinucleotide reduced  (cytosol)
   Genes: WP_067910627.1

2. Gamma-hydroxybutyrate dehydrogenase (NADPH) (GHBDHy), EC 1.1.1.-, 1.1.1.
   H+ + Nicotinamide adenine dinucleotide phosphate - reduced + Succinic semialdehyde <-> Gamma-hydroxybutyrate + Nicotinamide adenine dinucleotide phosphate  (cytosol)
   Genes: WP_067910644.1

3. 3-oxoacid CoA-transferase (Succinyl-CoA: 4-hydroxybutanoate) (OCOAT3r)
   Gamma-hydroxybutyrate + Succinyl-CoA <-> Succinate + 4-Hydroxybutanoyl-CoA  (cytosol)
   Genes: WP_067906975.1

4. Isobutyryl-CoA mutase (IBTMr), EC 5.4.99.13
   Butanoyl-CoA <-> Isobutyryl-CoA  (cytosol)

5. Inositol 2-dehydrogenase (INS2D), EC 1.1.1.18
   Myo-Inositol + Nicotinamide adenine dinucleotide -> H+ + Nicotinamide adenine dinucleotide - reduced + 2-Inosose  (cytosol)
   Genes: WP_067907867.1

6. 3-oxoacid CoA-transferase (Succinyl-CoA: acetoacetate) (OCOAT1), EC 2.8.3.5
   Acetoacetate + Succinyl-CoA -> Acetoacetyl-CoA + Succinate  (cytosol)
   Genes: WP_067906829.1 or WP_067906975.1 or (WP_067906829.1 and WP_067906831.1)

7. Pyruvate,phosphate dikinase. (PPDK), EC 2.7.9.1
   ATP + Phosphate + Pyruvate -> AMP + H+ + Phosphoenolpyruvate + Diphosphate  (cytosol)
   Genes: WP_067909972.1

8. Vinylacetyl-CoA Delta-isomerase (VACOAI), EC 5.3.3.3
   Vinylacetyl-CoA <-> Crotonoyl-CoA  (cytosol)

Genes: WP_067910627.1, WP_067910644.1, WP_067907867.1, WP_067906829.1, WP_067906975.1, WP_067906831.1, WP_067909972.1